Organism: Panicum hallii
Source: MapMan bin assignment (PLAZA 5.0)

Genes assigned to this bin (18):
Pahal.3G172100, Pahal.5G055200, Pahal.5G502300, Pahal.5G224800, Pahal.3G093200, Pahal.5G185600, Pahal.6G030700, Pahal.9G382700, Pahal.8G086000, Pahal.8G086200, Pahal.1G331400, Pahal.5G224500, Pahal.3G295200, Pahal.3G093100, Pahal.5G055100, Pahal.7G116600, Pahal.5G225000, Pahal.5G013200

MapMan bin: Lipid metabolism > lipid degradation > phospholipase activities > phospholipase A1 activities > phospholipase A1 (PC-PLA1)
Identifier: 5.7.2.1.1
Parent bin: Lipid metabolism > lipid degradation > phospholipase activities > phospholipase A1 activities
